# Protein modification > acetylation > NatA N-terminal acetylase complex > catalytic component NAA10

Organism: Saccharum spontaneum
Source: MapMan bin assignment (PLAZA 5.0)

Genes assigned to this bin (3):
- Sspon.05G0022730-2D
- Sspon.05G0022740-1T
- Sspon.05G0022740-2C

Identifier: 18.2.1.1
Parent bin: Protein modification > acetylation > NatA N-terminal acetylase complex
